Clusters of the STRING functional association network
Organism: Pseudoalteromonas lipolytica

Mixed, incl. Oxoglutarate/iron-dependent dioxygenase, and Acetyltransferase (GNAT) domain: KPM85318.1, KPM84672.1, KPM84673.1, KPM84674.1, KPM84675.1, KPM84676.1, KPM84679.1, KPM84681.1, KPM84682.1, KPM84823.1, KPM84824.1, KPM84825.1, KPM85181.1, KPM84826.1, KPM84828.1, KPM84829.1, KPM84523.1, KPM84575.1, KPM84524.1, KPM82754.1
Mixed, incl. Acetyltransferase (GNAT) domain, and YebC-like: KPM84672.1, KPM84673.1, KPM84674.1, KPM84675.1, KPM84676.1, KPM84679.1, KPM84681.1, KPM84682.1, KPM84523.1, KPM84575.1, KPM84524.1, KPM82754.1
Mixed, incl. MgtC family, and D-ala D-ala ligase C-terminus: KPM84672.1, KPM84673.1, KPM84674.1, KPM84675.1, KPM84679.1
Mixed, incl. Pentapeptide repeat, and YgjP-like, metallopeptidase domain: KPM84824.1, KPM84825.1, KPM85181.1, KPM84826.1, KPM84828.1, KPM84829.1
Mixed, incl. Peroxidase activity, and DJ-1/PfpI: KPM85530.1, KPM84777.1, KPM84780.1, KPM84781.1, KPM84782.1, KPM84783.1, KPM84786.1, KPM85045.1, KPM85046.1, KPM85057.1, KPM85115.1, KPM85123.1, KPM85149.1, KPM84205.1, KPM83825.1, KPM83826.1, KPM83827.1, KPM83828.1, katG, KPM83953.1, KPM83459.1, KPM83500.1, KPM83502.1, KPM83504.1, KPM83622.1, KPM82962.1, katG-2, KPM83141.1, KPM83142.1, KPM83143.1, KPM82829.1, KPM82830.1, KPM82831.1, KPM82832.1, KPM82833.1, KPM82834.1, KPM82835.1, KPM81763.1, KPM79660.1
Mixed, incl. Peroxidase activity, and DJ-1/PfpI: KPM85530.1, KPM84777.1, KPM84780.1, KPM84781.1, KPM84782.1, KPM84783.1, KPM84786.1, KPM85045.1, KPM85046.1, KPM85057.1, KPM85115.1, KPM85123.1, KPM85149.1, KPM84205.1, KPM83825.1, KPM83826.1, KPM83827.1, KPM83828.1, katG, KPM83953.1, KPM83459.1, KPM83622.1, KPM83141.1, KPM83142.1, KPM83143.1, KPM81763.1, KPM79660.1
Mixed, incl. DJ-1/PfpI, and Peroxidase activity: KPM85530.1, KPM84777.1, KPM84780.1, KPM84781.1, KPM84782.1, KPM84783.1, KPM84786.1, KPM85045.1, KPM85046.1, KPM85057.1, KPM85115.1, KPM85123.1, KPM85149.1, KPM84205.1, katG, KPM83953.1, KPM83459.1, KPM83622.1, KPM81763.1, KPM79660.1
Mixed, incl. Response to osmotic stress, and UspA: KPM85530.1, KPM84777.1, KPM84780.1, KPM84781.1, KPM84782.1, KPM84783.1, KPM85057.1, KPM85115.1, KPM85123.1, KPM84205.1, KPM83953.1, KPM81763.1
Mixed, incl. Response to osmotic stress, and Cell pole: KPM85530.1, KPM85057.1, KPM85115.1, KPM85123.1, KPM84205.1, KPM83953.1, KPM81763.1
Mixed, incl. UspA, and Serine/threonine-protein kinase: KPM84777.1, KPM84780.1, KPM84781.1, KPM84782.1, KPM84783.1
Catalase activity, and DJ-1/PfpI: KPM84786.1, KPM85149.1, katG, KPM83459.1, KPM83622.1, KPM79660.1
Mixed, incl. ArsC family, and AI-2E family transporter: KPM83500.1, KPM83502.1, KPM83504.1, KPM82829.1, KPM82830.1, KPM82831.1, KPM82832.1, KPM82833.1, KPM82834.1, KPM82835.1
Mixed, incl. ArsC family, and Tetratricopeptide repeat: KPM82831.1, KPM82832.1, KPM82833.1, KPM82834.1, KPM82835.1
Mixed, incl. Outer membrane protein, bacterial, and Peptidase S1C: KPM85188.1, KPM84928.1, rnt, KPM84932.1, KPM84153.1, KPM84154.1, KPM84303.1, tolQ, tolR, KPM83557.1, tolB, pal, cpoB, KPM83216.1, KPM82838.1, KPM82706.1, KPM82350.1, KPM82351.1, KPM82352.1, zapE
Mixed, incl. Protein transport, and TonB-dependent receptor-like, beta-barrel domain superfamily: KPM85271.1, KPM85582.1, KPM85592.1, KPM85517.1, KPM85521.1, KPM84608.1, KPM85166.1, KPM84797.1, KPM84798.1, KPM84799.1, KPM84800.1, KPM84801.1, KPM84802.1, KPM84803.1, KPM84937.1, KPM84409.1, KPM84410.1, KPM84411.1, KPM84412.1, KPM84413.1, KPM84414.1, KPM84415.1, KPM84416.1, KPM84436.1, KPM84437.1, KPM84457.1, KPM84458.1, KPM84064.1, KPM83709.1, KPM83774.1, KPM83968.1, KPM83600.1, KPM83601.1, KPM83620.1, KPM83621.1, KPM83020.1, KPM83179.1, KPM83180.1, KPM83181.1, KPM83099.1, KPM82759.1, KPM82760.1, KPM81323.1, KPM80790.1
Protein transport, and TonB-dependent receptor-like, beta-barrel domain superfamily: KPM85271.1, KPM85582.1, KPM85592.1, KPM85517.1, KPM85521.1, KPM84608.1, KPM85166.1, KPM84797.1, KPM84798.1, KPM84799.1, KPM84800.1, KPM84801.1, KPM84802.1, KPM84803.1, KPM84937.1, KPM84409.1, KPM84410.1, KPM84411.1, KPM84412.1, KPM84413.1, KPM84414.1, KPM84415.1, KPM84416.1, KPM84457.1, KPM84458.1, KPM84064.1, KPM83709.1, KPM83774.1, KPM83968.1, KPM83600.1, KPM83601.1, KPM83620.1, KPM83621.1, KPM83020.1, KPM82759.1, KPM82760.1, KPM81323.1
Mixed, incl. Protein transport, and Protein of unknown function (DUF3450): KPM85517.1, KPM85521.1, KPM84608.1, KPM85166.1, KPM84797.1, KPM84798.1, KPM84799.1, KPM84800.1, KPM84801.1, KPM84802.1, KPM84803.1, KPM84937.1, KPM84409.1, KPM84410.1, KPM84411.1, KPM84412.1, KPM84413.1, KPM84414.1, KPM84415.1, KPM84416.1, KPM83709.1, KPM83620.1, KPM83621.1
Protein transport, and Protein of unknown function (DUF3450): KPM85517.1, KPM84797.1, KPM84798.1, KPM84799.1, KPM84800.1, KPM84801.1, KPM84802.1, KPM84803.1, KPM84409.1, KPM84410.1, KPM84411.1, KPM84412.1, KPM84413.1, KPM84414.1, KPM84415.1, KPM84416.1, KPM83620.1, KPM83621.1
Mixed, incl. Energy transducer activity, and Biopolymer transport protein ExbD/TolR: KPM85517.1, KPM84409.1, KPM84410.1, KPM84411.1, KPM84412.1, KPM84413.1, KPM84414.1, KPM84415.1, KPM84416.1, KPM83620.1, KPM83621.1
MotA/TolQ/ExbB proton channel, and Protein of unknown function (DUF3450): KPM84409.1, KPM84410.1, KPM84411.1, KPM84412.1, KPM84413.1
Mixed, incl. Outer membrane protein beta-barrel domain, and Bacteriocin transport: KPM85188.1, KPM84153.1, KPM84154.1, KPM84303.1, tolQ, tolR, KPM83557.1, tolB, pal, cpoB, KPM83216.1, KPM82838.1, KPM82706.1
MotA/TolQ/ExbB proton channel, and Protein of unknown function (DUF3450): KPM84799.1, KPM84800.1, KPM84801.1, KPM84802.1, KPM84803.1
Outer membrane protein beta-barrel domain, and Protein stabilization: KPM85188.1, KPM84154.1, KPM83216.1, KPM82838.1, KPM82706.1
Sulfotransferase family, and TonB-dependent receptor-like, beta-barrel domain superfamily: KPM85271.1, KPM85582.1, KPM85592.1, KPM84457.1, KPM84458.1, KPM84064.1, KPM83774.1, KPM83968.1, KPM83600.1, KPM83601.1, KPM83020.1, KPM82759.1, KPM82760.1, KPM81323.1
Carbohydrate-binding-like fold, and Vitamin transmembrane transport: KPM85271.1, KPM85582.1, KPM85592.1, KPM83020.1, KPM82759.1
Mixed, incl. Sulfotransferase family, and Iron ion transmembrane transporter activity: KPM84457.1, KPM84458.1, KPM84064.1, KPM83600.1, KPM83601.1, KPM81323.1
Mixed, incl. Iron storage, and Nitrogen cycle metabolic process: KPM84436.1, KPM84437.1, KPM83179.1, KPM83180.1, KPM83181.1, KPM83099.1, KPM80790.1
Mixed, incl. PepSY-associated TM region, and TonB-dependent receptor-like: KPM85091.1, KPM84419.1, KPM84034.1, KPM84035.1, KPM84036.1, KPM83610.1, KPM83611.1, KPM83612.1, KPM83613.1, KPM82914.1, KPM82915.1, KPM82916.1, KPM83153.1, KPM82918.1, KPM82919.1, KPM83182.1, KPM83100.1, KPM83106.1, KPM83107.1, KPM83108.1, KPM82555.1, KPM82444.1, KPM82445.1, KPM82446.1, KPM82447.1, KPM82448.1, KPM82449.1, KPM82450.1, KPM82463.1, KPM77788.1, KPM77789.1
Mixed, incl. TonB-dependent receptor-like, and PepSY-associated TM region: KPM85091.1, KPM84419.1, KPM84034.1, KPM84035.1, KPM84036.1, KPM83610.1, KPM83611.1, KPM83612.1, KPM83613.1, KPM83182.1, KPM83100.1, KPM83106.1, KPM83107.1, KPM83108.1, KPM82555.1, KPM82444.1, KPM82445.1, KPM82446.1, KPM82447.1, KPM82448.1, KPM82449.1, KPM82450.1, KPM82463.1, KPM77788.1, KPM77789.1
Mixed, incl. FecR protein, and TonB-dependent siderophore receptor: KPM84419.1, KPM83610.1, KPM83611.1, KPM83612.1, KPM83613.1, KPM83182.1, KPM83100.1, KPM83106.1, KPM83107.1, KPM83108.1, KPM82555.1, KPM82444.1, KPM82445.1, KPM82446.1, KPM82447.1, KPM82448.1, KPM82449.1, KPM82450.1, KPM77788.1, KPM77789.1
Mixed, incl. FecR protein, and RNA polymerase sigma factor 70, region 4 type 2: KPM83610.1, KPM83611.1, KPM83612.1, KPM83613.1, KPM83182.1, KPM83100.1, KPM83106.1, KPM83107.1, KPM83108.1, KPM82450.1, KPM77788.1, KPM77789.1
FecR, N-terminal, and Secretin/TonB, short N-terminal domain: KPM83182.1, KPM83100.1, KPM83106.1, KPM83107.1, KPM83108.1
Mixed, incl. PepSY-associated TM protein, and TonB box, conserved site: KPM84419.1, KPM82555.1, KPM82444.1, KPM82445.1, KPM82446.1, KPM82447.1, KPM82448.1, KPM82449.1
Mixed, incl. Polysaccharide binding, and Putative PepSY TM-like protein: KPM85091.1, KPM84034.1, KPM84035.1, KPM84036.1, KPM82463.1
Mixed, incl. Ectoine catabolic process, and Uracil-DNA glycosylase-like: KPM82914.1, KPM82915.1, KPM82916.1, KPM83153.1, KPM82918.1, KPM82919.1
Mixed, incl. HTH-type transcriptional regulator AraC-type, N-terminal, and Inositol phosphate metabolism: KPM85074.1, KPM85075.1, KPM85076.1, KPM85077.1, KPM82477.1
Mixed, incl. Protein trimerization, and Bacteriocin transport: tolQ, tolR, tolB, pal, cpoB
Mixed, incl. TonB-dependent receptor, plug domain superfamily, and Starch and sucrose metabolism: KPM85507.1, KPM84668.1, KPM85171.1, KPM84696.1, KPM84697.1, KPM84698.1, KPM84699.1, KPM84700.1, KPM84701.1, KPM84702.1, KPM85065.1, KPM85114.1, KPM84386.1, KPM83997.1, KPM83998.1, KPM83999.1, KPM84000.1, KPM84001.1, KPM84002.1, KPM84293.1, KPM84003.1, KPM84004.1, KPM84005.1, KPM84253.1, KPM83687.1, KPM83963.1, KPM83688.1, KPM83964.1, KPM83689.1, KPM83690.1, KPM83691.1, KPM83692.1, KPM83693.1, KPM83694.1, KPM83976.1, KPM83834.1, KPM83489.1, KPM83490.1, KPM82966.1, KPM82967.1, KPM82968.1, KPM82867.1, KPM82822.1, KPM82823.1, KPM82871.1, KPM82872.1, KPM82827.1, KPM82483.1, KPM82484.1, KPM82491.1, KPM82492.1, KPM82493.1, KPM82494.1, fur-2, KPM81248.1, KPM81265.1, KPM81279.1
Mixed, incl. TonB-dependent receptor, plug domain superfamily, and Starch and sucrose metabolism: KPM85507.1, KPM84668.1, KPM85171.1, KPM84696.1, KPM84697.1, KPM84698.1, KPM84699.1, KPM84700.1, KPM84701.1, KPM84702.1, KPM85065.1, KPM85114.1, KPM84386.1, KPM83997.1, KPM84003.1, KPM84004.1, KPM84005.1, KPM84253.1, KPM83687.1, KPM83963.1, KPM83688.1, KPM83964.1, KPM83689.1, KPM83690.1, KPM83691.1, KPM83692.1, KPM83693.1, KPM83694.1, KPM83976.1, KPM83834.1, KPM83489.1, KPM83490.1, KPM82867.1, KPM82822.1, KPM82823.1, KPM82871.1, KPM82872.1, KPM82827.1, KPM82483.1, KPM82484.1, KPM82491.1, KPM82492.1, KPM82493.1, KPM82494.1, KPM81248.1, KPM81265.1, KPM81279.1
Mixed, incl. Bacterial TonB-dependent receptor, and Starch and sucrose metabolism: KPM85507.1, KPM84668.1, KPM85171.1, KPM84696.1, KPM84697.1, KPM84698.1, KPM84699.1, KPM84700.1, KPM84701.1, KPM84702.1, KPM85065.1, KPM85114.1, KPM84386.1, KPM83997.1, KPM83687.1, KPM83963.1, KPM83688.1, KPM83964.1, KPM83689.1, KPM83690.1, KPM83691.1, KPM83692.1, KPM83693.1, KPM83694.1, KPM83489.1, KPM83490.1, KPM82867.1, KPM82822.1, KPM82823.1, KPM82871.1, KPM82872.1, KPM82827.1, KPM82483.1, KPM82484.1, KPM82491.1, KPM82492.1, KPM82493.1, KPM82494.1, KPM81248.1, KPM81265.1, KPM81279.1
